A KEGG organism pathway
Organism: Spiribacter sp. 2438 (Prokaryotes > Bacteria > other Gammaproteobacteria > Spiribacter)
Derived from the reference map by orthology, which does not show that the pathway is active here.

## Genes
GJ672_08190: AMP-binding protein [K01897; EC 6.2.1.3]
GJ672_03490: hypothetical protein [K01578; EC 4.1.1.9]
GJ672_04195: NADP-dependent isocitrate dehydrogenase [K00031; EC 1.1.1.42]
GJ672_02250: superoxide dismutase [K04564; EC 1.15.1.1]

Name of this pathway: Peroxisome - Spiribacter sp. 2438
KEGG pathway spiz04146
Class: Cellular Processes > Transport and catabolism
